MapMan bin: Vesicle trafficking > post-Golgi trafficking > clathrin coated vesicle (CCV) machinery > CCV accessory factor activities > clathrin assembly protein (PICALM9)
Species: Schrenkiella parvula
Database: MapMan bin assignment (PLAZA 5.0)
Identifier: 22.3.1.8.5
Parent bin: Vesicle trafficking > post-Golgi trafficking > clathrin coated vesicle (CCV) machinery > CCV accessory factor activities

Genes assigned to this bin (4):
Sp1g13080 Sp1g23050 Sp2g13360 Sp5g23110
